Clusters of the STRING functional association network
Organism: Halopseudomonas pachastrellae

Mixed, incl. Biosynthesis of unsaturated fatty acids, and Filamentous haemagglutinin repeat: SFL75679.1, SFL83617.1, SFL81034.1, SFL92672.1, SFM49115.1, SFM55198.1, SFM55287.1, SFM55314.1, SFM55338.1, SFM55363.1, SFM55389.1, SFM87976.1, SFM91402.1
Filamentous haemagglutinin repeat, and Autotransporter beta-domain superfamily: SFM55287.1, SFM55314.1, SFM55338.1, SFM55363.1, SFM55389.1
Mixed, incl. Truncated hemoglobin, and Polysaccharide binding: SFM19293.1, SFM39374.1, thrB, SFM39438.1, SFM39465.1
RNA helicase activity, and Carbohydrate kinase: SFL83181.1, SFL81146.1, rppH, SFM35101.1, nnrE
Mixed, incl. Oligoribonuclease, and Nucleotidyl transferase AbiEii toxin, Type IV TA system: SFM19717.1, SFM46554.1, SFM46584.1, SFM62352.1, SFM62382.1, SFM62414.1, SFM62324.1
Mixed, incl. Glycerophospholipid metabolism, and Selenium: SFL69116.1, SFL74176.1, plsB, SFL90375.1, SFM01000.1, SFL98661.1, SFL98690.1, SFL98722.1, SFL98750.1, SFM13975.1, SFM30187.1, SFM30209.1, SFM30234.1, SFM30267.1, plsY, SFM29347.1, SFM29366.1, SFM29385.1, SFM29411.1, SFM29429.1, SFM39608.1, psd, selA, SFM50190.1, SFM50220.1, SFM50248.1, SFM50293.1, SFM50321.1, SFM60267.1, selD, selU, SFM60384.1, SFM60418.1, SFM60240.1, SFM64079.1, SFM64411.1, SFM64438.1, SFM64465.1, SFM64497.1, SFM64522.1, SFM64565.1, plsX, glpK, SFM80708.1, SFM80738.1, rimO, SFM84240.1, SFM86719.1, SFM86749.1, SFM86776.1, SFM86634.1, lifO, SFM86694.1, SFM90134.1, SFN00892.1, SFN00908.1, SFN00951.1
Glycerophospholipid metabolism, and Methylthiotransferase: SFL69116.1, SFL74176.1, plsB, SFL90375.1, SFM01000.1, SFM13975.1, SFM30187.1, SFM30209.1, SFM30234.1, SFM30267.1, plsY, SFM29347.1, SFM29366.1, SFM29385.1, SFM29411.1, SFM29429.1, psd, plsX, glpK, SFM80708.1, SFM80738.1, rimO, SFM84240.1, SFM90134.1, SFN00892.1, SFN00908.1, SFN00951.1
Glycerophospholipid metabolism, and Phosphate acetyl/butaryl transferase: SFL69116.1, SFL74176.1, plsB, SFL90375.1, SFM01000.1, SFM13975.1, plsY, SFM29347.1, SFM29366.1, SFM29385.1, SFM29411.1, SFM29429.1, psd, plsX, glpK, SFM80708.1, SFM80738.1, SFM84240.1, SFM90134.1, SFN00892.1, SFN00908.1, SFN00951.1
Mixed, incl. Phosphate acyltransferases, and Glycerol metabolic process: plsB, SFL90375.1, SFM01000.1, plsY, plsX, glpK, SFM80708.1, SFM80738.1, SFM84240.1, SFM90134.1, SFN00892.1, SFN00908.1, SFN00951.1
Phospholipid biosynthesis, and Phosphatidic acid metabolic process: plsB, SFL90375.1, SFM01000.1, plsY, plsX
Mixed, incl. Cytidylyltransferase family, and CDP-alcohol phosphatidyltransferase: SFM29347.1, SFM29366.1, SFM29385.1, SFM29411.1, SFM29429.1
Mixed, incl. Methylthiotransferase, and Diacylglycerol kinase catalytic domain: SFM30187.1, SFM30209.1, SFM30234.1, SFM30267.1, rimO
Mostly uncharacterized, incl. Selenium, and Lipid degradation: SFM39608.1, selA, SFM50190.1, SFM50220.1, SFM50248.1, SFM50293.1, SFM50321.1, SFM60267.1, selD, selU, SFM60384.1, SFM60418.1, SFM60240.1, SFM64079.1, SFM64411.1, SFM64438.1, SFM64465.1, SFM64497.1, SFM64522.1, SFM64565.1, SFM86719.1, SFM86749.1, SFM86776.1, SFM86634.1, lifO, SFM86694.1
Mixed, incl. Selenium, and Lipid degradation: SFM39608.1, selA, SFM60267.1, selD, selU, SFM60384.1, SFM60418.1, SFM60240.1, SFM64079.1, SFM64411.1, SFM64438.1, SFM64465.1, SFM64497.1, SFM64522.1, SFM64565.1, SFM86719.1, SFM86749.1, SFM86776.1, SFM86634.1, lifO, SFM86694.1
Mixed, incl. Selenium, and FAD/NAD(P)-binding domain: SFM39608.1, selA, SFM60267.1, selD, selU, SFM60384.1, SFM60418.1, SFM60240.1, SFM64079.1, SFM64411.1, SFM64438.1, SFM64465.1, SFM64497.1, SFM64522.1, SFM64565.1
Selenium, and NADH oxidation: selA, SFM60267.1, selD, selU, SFM60240.1, SFM64079.1
Mixed, incl. Glycosyl transferase family 2, and Radical SAM superfamily: SFM64411.1, SFM64438.1, SFM64497.1, SFM64522.1, SFM64565.1
Mixed, incl. Potassium channel domain, and Triglyceride lipase activity: SFM86719.1, SFM86749.1, SFM86776.1, SFM86634.1, lifO, SFM86694.1
Mixed, incl. Transposase, IS4-like, and GIY-YIG catalytic domain: SFM50190.1, SFM50220.1, SFM50248.1, SFM50293.1, SFM50321.1
Mixed, incl. Protein secretion by the type II secretion system, and Pilus organization: SFL82928.1, SFL84856.1, SFL84886.1, SFL84910.1, SFL84939.1, SFL84968.1, SFL81889.1, SFL90344.1, SFL90815.1, SFM04116.1, SFM40857.1, SFM46368.1, SFM46392.1, SFM46419.1, SFM46447.1, SFM49294.1, SFM49321.1, SFM49348.1, SFM49372.1, SFM49399.1, SFM49421.1, SFM49448.1, SFM49473.1, SFM49494.1, SFM49516.1, SFM49539.1, SFM49560.1, SFM53089.1, proC, SFM53146.1, SFM53168.1, SFM53195.1, SFM52824.1, SFM52854.1, SFM52885.1, SFM52919.1, SFM53004.1, SFM53037.1, metXS, SFM58697.1, SFM58991.1, SFM71009.1, SFM71042.1, SFM71059.1, SFM72346.1, SFM71091.1, SFM95739.1, SFM95764.1, SFM95788.1, SFM95810.1, SFM95832.1, SFM95856.1, SFM95883.1, SFM96891.1, SFM96921.1, SFM96958.1, SFM96988.1, SFM97022.1
Protein secretion by the type II secretion system, and Pilus assembly: SFL82928.1, SFL84856.1, SFL84886.1, SFL84910.1, SFL84939.1, SFL84968.1, SFL81889.1, SFL90344.1, SFL90815.1, SFM04116.1, SFM40857.1, SFM46368.1, SFM46392.1, SFM46419.1, SFM46447.1, SFM49294.1, SFM49321.1, SFM49348.1, SFM49372.1, SFM49399.1, SFM49421.1, SFM49448.1, SFM49473.1, SFM49494.1, SFM49516.1, SFM49539.1, SFM49560.1, SFM58697.1, SFM58991.1, SFM71009.1, SFM71042.1, SFM71059.1, SFM72346.1, SFM71091.1, SFM95739.1, SFM95764.1, SFM95788.1, SFM95810.1, SFM95832.1, SFM95856.1, SFM95883.1, SFM96891.1, SFM96921.1, SFM96958.1, SFM96988.1, SFM97022.1
Protein secretion by the type II secretion system, and Horizontal gene transfer: SFL82928.1, SFL81889.1, SFL90815.1, SFM04116.1, SFM40857.1, SFM46368.1, SFM46392.1, SFM46419.1, SFM46447.1, SFM49294.1, SFM49321.1, SFM49348.1, SFM49372.1, SFM49399.1, SFM49421.1, SFM49448.1, SFM49473.1, SFM49494.1, SFM49516.1, SFM49539.1, SFM49560.1, SFM58697.1, SFM72346.1
Protein secretion by the type II secretion system: SFM49294.1, SFM49321.1, SFM49348.1, SFM49372.1, SFM49399.1, SFM49421.1, SFM49448.1, SFM49473.1, SFM49494.1, SFM49516.1, SFM49539.1, SFM49560.1
Mixed, incl. rRNA 2-O-methylation, and Heat shock protein binding: truD, SFM17554.1, engB, rlmB, SFM91818.1
Type II protein secretion system complex: SFM49372.1, SFM49399.1, SFM49421.1, SFM49539.1, SFM49560.1
Mixed, incl. Horizontal gene transfer, and Type II secretion system protein GspE, N-terminal: SFL82928.1, SFL81889.1, SFL90815.1, SFM04116.1, SFM40857.1, SFM46368.1, SFM46392.1, SFM46419.1, SFM46447.1, SFM58697.1, SFM72346.1
Type II secretion system protein GspE, N-terminal, and GspF/PilC family: SFM04116.1, SFM46368.1, SFM46392.1, SFM46419.1, SFM46447.1
Pilus assembly, and PilC beta-propeller domain: SFL84856.1, SFL84886.1, SFL84910.1, SFL84939.1, SFL84968.1, SFM58991.1, SFM95739.1, SFM95764.1, SFM95788.1, SFM95810.1, SFM95832.1, SFM95856.1, SFM95883.1, SFM96891.1, SFM96921.1, SFM96958.1, SFM96988.1, SFM97022.1
Pilus assembly, and PilC beta-propeller domain: SFL84856.1, SFL84886.1, SFL84910.1, SFL84939.1, SFL84968.1, SFM95739.1, SFM95764.1, SFM95788.1, SFM95810.1, SFM95832.1, SFM95856.1, SFM95883.1
Prokaryotic N-terminal methylation site: SFM95764.1, SFM95788.1, SFM95810.1, SFM95856.1, SFM95883.1
Pilus assembly: SFL84856.1, SFL84886.1, SFL84910.1, SFL84939.1, SFL84968.1
Type IV pilus: SFM96891.1, SFM96921.1, SFM96958.1, SFM96988.1, SFM97022.1
Mixed, incl. Pilus retraction protein PilT/PilU, and O-succinyltransferase activity: SFM53089.1, proC, SFM53146.1, SFM53168.1, SFM53195.1, SFM52824.1, SFM52854.1, SFM52885.1, SFM52919.1, SFM53004.1, SFM53037.1, metXS
Pilus retraction protein PilT/PilU, and NADP oxidoreductase coenzyme F420-dependent: SFM53089.1, proC, SFM53146.1, SFM53168.1, SFM53195.1
Mixed, incl. HIT domain, and Gluconokinase activity: SFL74411.1, SFL74433.1, SFL76057.1, SFL76089.1, SFL76162.1, slyX
Mixed, incl. Cellular response to aldehyde, and Survival protein SurE: SFM01133.1, SFM01158.1, SFM01184.1, surE, pcm, SFM01314.1, SFM83704.1, SFM83729.1, SFM83778.1, SFM83806.1, SFM83834.1, SFM83859.1, SFM83917.1, SFM83942.1, SFM83968.1, SFM83995.1, SFM84024.1
Mixed, incl. Organelle envelope, and 7TM diverse intracellular signalling: SFM83704.1, SFM83729.1, SFM83778.1, SFM83806.1, SFM83834.1, SFM83859.1, SFM83917.1, SFM83942.1, SFM83968.1, SFM83995.1, SFM84024.1
Mixed, incl. 7TM diverse intracellular signalling, and Type II secretion system protein GspE, N-terminal: SFM83704.1, SFM83729.1, SFM83778.1, SFM83806.1, SFM83834.1, SFM83859.1
Mixed, incl. CENP-V/GFA domain, and LysE type translocator: SFM83917.1, SFM83942.1, SFM83968.1, SFM83995.1, SFM84024.1
Mixed, incl. Cellular response to aldehyde, and Survival protein SurE: SFM01133.1, SFM01158.1, SFM01184.1, surE, pcm, SFM01314.1
